Organism: Capsella rubella
Source: PlantRegMap
Method: promoter scan with the factor's binding motif, no further support

Genes with the motif in their promoter (621):
Carubv10000036m.g, Carubv10000105m.g, Carubv10000107m.g, Carubv10000126m.g, Carubv10000128m.g, Carubv10000134m.g, Carubv10000187m.g, Carubv10000279m.g, Carubv10000395m.g, Carubv10000406m.g, Carubv10000407m.g, Carubv10000413m.g, Carubv10000596m.g, Carubv10000633m.g, Carubv10000648m.g, Carubv10000685m.g, Carubv10000696m.g, Carubv10000817m.g, Carubv10000826m.g, Carubv10000870m.g, Carubv10000887m.g, Carubv10000934m.g, Carubv10000998m.g, Carubv10001005m.g, Carubv10001093m.g,
Carubv10001227m.g, Carubv10001237m.g, Carubv10001258m.g, Carubv10001377m.g, Carubv10001433m.g, Carubv10001480m.g, Carubv10001546m.g, Carubv10001651m.g, Carubv10001703m.g, Carubv10001861m.g, Carubv10001911m.g, Carubv10001958m.g, Carubv10001974m.g, Carubv10002001m.g, Carubv10002058m.g, Carubv10002098m.g, Carubv10002104m.g, Carubv10002141m.g, Carubv10002243m.g, Carubv10002354m.g, Carubv10002432m.g, Carubv10002473m.g, Carubv10002501m.g, Carubv10002510m.g, Carubv10002513m.g,
Carubv10002535m.g, Carubv10002563m.g, Carubv10002618m.g, Carubv10002640m.g, Carubv10002653m.g, Carubv10002707m.g, Carubv10002769m.g, Carubv10002786m.g, Carubv10002852m.g, Carubv10002862m.g, Carubv10002924m.g, Carubv10002943m.g, Carubv10002975m.g, Carubv10002976m.g, Carubv10002978m.g, Carubv10002998m.g, Carubv10003012m.g, Carubv10003080m.g, Carubv10003084m.g, Carubv10003107m.g, Carubv10003159m.g, Carubv10003242m.g, Carubv10003252m.g, Carubv10003255m.g, Carubv10003310m.g,
Carubv10003656m.g, Carubv10003718m.g, Carubv10003781m.g, Carubv10003782m.g, Carubv10003836m.g, Carubv10003846m.g, Carubv10003893m.g, Carubv10003903m.g, Carubv10004102m.g, Carubv10004310m.g, Carubv10004324m.g, Carubv10004374m.g, Carubv10004406m.g, Carubv10004434m.g, Carubv10004478m.g, Carubv10004481m.g, Carubv10004539m.g, Carubv10004561m.g, Carubv10004639m.g, Carubv10004655m.g, Carubv10004871m.g, Carubv10004926m.g, Carubv10004967m.g, Carubv10005044m.g, Carubv10005109m.g,
Carubv10005141m.g, Carubv10005188m.g, Carubv10005255m.g, Carubv10005325m.g, Carubv10005376m.g, Carubv10005441m.g, Carubv10005477m.g, Carubv10005547m.g, Carubv10005554m.g, Carubv10005571m.g, Carubv10005810m.g, Carubv10005875m.g, Carubv10005911m.g, Carubv10005918m.g, Carubv10005928m.g, Carubv10005990m.g, Carubv10006032m.g, Carubv10006046m.g, Carubv10006125m.g, Carubv10006296m.g, Carubv10006317m.g, Carubv10006347m.g, Carubv10006398m.g, Carubv10006457m.g, Carubv10006566m.g,
Carubv10006701m.g, Carubv10006733m.g, Carubv10006743m.g, Carubv10006765m.g, Carubv10006766m.g, Carubv10006906m.g, Carubv10007000m.g, Carubv10007056m.g, Carubv10007275m.g, Carubv10007276m.g, Carubv10007388m.g, Carubv10007390m.g, Carubv10007391m.g, Carubv10007418m.g, Carubv10007494m.g, Carubv10007503m.g, Carubv10007533m.g, Carubv10007596m.g, Carubv10007619m.g, Carubv10007674m.g, Carubv10007703m.g, Carubv10007718m.g, Carubv10007796m.g, Carubv10007827m.g, Carubv10007940m.g,
Carubv10008000m.g, Carubv10008034m.g, Carubv10008081m.g, Carubv10008113m.g, Carubv10008116m.g, Carubv10008126m.g, Carubv10008209m.g, Carubv10008327m.g, Carubv10008398m.g, Carubv10008428m.g, Carubv10008534m.g, Carubv10008733m.g, Carubv10008908m.g, Carubv10008972m.g, Carubv10008976m.g, Carubv10009017m.g, Carubv10009096m.g, Carubv10009123m.g, Carubv10009138m.g, Carubv10009147m.g, Carubv10009190m.g, Carubv10009233m.g, Carubv10009325m.g, Carubv10009395m.g, Carubv10009430m.g,
Carubv10009442m.g, Carubv10009489m.g, Carubv10009503m.g, Carubv10009611m.g, Carubv10009620m.g, Carubv10009656m.g, Carubv10009769m.g, Carubv10009896m.g, Carubv10010028m.g, Carubv10010114m.g, Carubv10010150m.g, Carubv10010157m.g, Carubv10010322m.g, Carubv10010371m.g, Carubv10010467m.g, Carubv10010494m.g, Carubv10010672m.g, Carubv10010762m.g, Carubv10010791m.g, Carubv10010811m.g, Carubv10010946m.g, Carubv10010955m.g, Carubv10010986m.g, Carubv10010990m.g, Carubv10011020m.g,
Carubv10011047m.g, Carubv10011086m.g, Carubv10011108m.g, Carubv10011116m.g, Carubv10011123m.g, Carubv10011140m.g, Carubv10011166m.g, Carubv10011225m.g, Carubv10011257m.g, Carubv10011281m.g, Carubv10011328m.g, Carubv10011334m.g, Carubv10011381m.g, Carubv10011389m.g, Carubv10011495m.g, Carubv10011569m.g, Carubv10011574m.g, Carubv10011576m.g, Carubv10011600m.g, Carubv10011651m.g, Carubv10011685m.g, Carubv10011708m.g, Carubv10011731m.g, Carubv10011756m.g, Carubv10011795m.g,
Carubv10011804m.g, Carubv10011844m.g, Carubv10011850m.g, Carubv10011909m.g, Carubv10011942m.g, Carubv10011996m.g, Carubv10011997m.g, Carubv10012044m.g, Carubv10012045m.g, Carubv10012055m.g, Carubv10012068m.g, Carubv10012078m.g, Carubv10012112m.g, Carubv10012160m.g, Carubv10012177m.g, Carubv10012246m.g, Carubv10012278m.g, Carubv10012316m.g, Carubv10012323m.g, Carubv10012388m.g, Carubv10012413m.g, Carubv10012425m.g, Carubv10012493m.g, Carubv10012571m.g, Carubv10012589m.g,
Carubv10012602m.g, Carubv10012651m.g, Carubv10012969m.g, Carubv10013024m.g, Carubv10013056m.g, Carubv10013083m.g, Carubv10013136m.g, Carubv10013271m.g, Carubv10013572m.g, Carubv10013651m.g, Carubv10013680m.g, Carubv10013822m.g, Carubv10013826m.g, Carubv10013853m.g, Carubv10013949m.g, Carubv10014073m.g, Carubv10014123m.g, Carubv10014131m.g, Carubv10014236m.g, Carubv10014241m.g, Carubv10014269m.g, Carubv10014286m.g, Carubv10014329m.g, Carubv10014386m.g, Carubv10014520m.g,
Carubv10014569m.g, Carubv10014589m.g, Carubv10014627m.g, Carubv10014632m.g, Carubv10014665m.g, Carubv10014688m.g, Carubv10014881m.g, Carubv10014892m.g, Carubv10014941m.g, Carubv10014985m.g, Carubv10015071m.g, Carubv10015081m.g, Carubv10015086m.g, Carubv10015140m.g, Carubv10015166m.g, Carubv10015181m.g, Carubv10015261m.g, Carubv10015320m.g, Carubv10015328m.g, Carubv10015333m.g, Carubv10015347m.g, Carubv10015364m.g, Carubv10015381m.g, Carubv10015430m.g, Carubv10015478m.g,
Carubv10015548m.g, Carubv10015549m.g, Carubv10015585m.g, Carubv10015605m.g, Carubv10015653m.g, Carubv10015667m.g, Carubv10015757m.g, Carubv10015761m.g, Carubv10015773m.g, Carubv10015796m.g, Carubv10015803m.g, Carubv10015885m.g, Carubv10015911m.g, Carubv10015946m.g, Carubv10015998m.g, Carubv10016057m.g, Carubv10016103m.g, Carubv10016108m.g, Carubv10016139m.g, Carubv10016151m.g, Carubv10016186m.g, Carubv10016202m.g, Carubv10016265m.g, Carubv10016276m.g, Carubv10016278m.g,
Carubv10016281m.g, Carubv10016313m.g, Carubv10016380m.g, Carubv10016428m.g, Carubv10016439m.g, Carubv10016471m.g, Carubv10016511m.g, Carubv10016640m.g, Carubv10016767m.g, Carubv10016806m.g, Carubv10016854m.g, Carubv10016863m.g, Carubv10016909m.g, Carubv10017023m.g, Carubv10017163m.g, Carubv10017440m.g, Carubv10017602m.g, Carubv10017648m.g, Carubv10017684m.g, Carubv10017696m.g, Carubv10017709m.g, Carubv10017782m.g, Carubv10017807m.g, Carubv10017854m.g, Carubv10017909m.g,
Carubv10017944m.g, Carubv10018085m.g, Carubv10018094m.g, Carubv10018156m.g, Carubv10018252m.g, Carubv10018255m.g, Carubv10018399m.g, Carubv10018409m.g, Carubv10018421m.g, Carubv10018426m.g, Carubv10018509m.g, Carubv10018539m.g, Carubv10018555m.g, Carubv10018573m.g, Carubv10018606m.g, Carubv10018682m.g, Carubv10018707m.g, Carubv10018731m.g, Carubv10018808m.g, Carubv10018859m.g, Carubv10018864m.g, Carubv10018897m.g, Carubv10018901m.g, Carubv10018909m.g, Carubv10018920m.g,
Carubv10018943m.g, Carubv10018959m.g, Carubv10018986m.g, Carubv10018988m.g, Carubv10019010m.g, Carubv10019037m.g, Carubv10019051m.g, Carubv10019068m.g, Carubv10019147m.g, Carubv10019151m.g, Carubv10019160m.g, Carubv10019161m.g, Carubv10019205m.g, Carubv10019215m.g, Carubv10019233m.g, Carubv10019234m.g, Carubv10019241m.g, Carubv10019265m.g, Carubv10019307m.g, Carubv10019340m.g, Carubv10019366m.g, Carubv10019391m.g, Carubv10019403m.g, Carubv10019425m.g, Carubv10019439m.g,
Carubv10019443m.g, Carubv10019451m.g, Carubv10019456m.g, Carubv10019497m.g, Carubv10019504m.g, Carubv10019527m.g, Carubv10019551m.g, Carubv10019555m.g, Carubv10019558m.g, Carubv10019577m.g, Carubv10019593m.g, Carubv10019595m.g, Carubv10019667m.g, Carubv10019785m.g, Carubv10019952m.g, Carubv10020054m.g, Carubv10020111m.g, Carubv10020218m.g, Carubv10020263m.g, Carubv10020414m.g, Carubv10020592m.g, Carubv10020722m.g, Carubv10020789m.g, Carubv10020831m.g, Carubv10020862m.g,
Carubv10020906m.g, Carubv10020916m.g, Carubv10020976m.g, Carubv10020986m.g, Carubv10021024m.g, Carubv10021098m.g, Carubv10021126m.g, Carubv10021156m.g, Carubv10021179m.g, Carubv10021198m.g, Carubv10021235m.g, Carubv10021242m.g, Carubv10021254m.g, Carubv10021298m.g, Carubv10021343m.g, Carubv10021355m.g, Carubv10021378m.g, Carubv10021456m.g, Carubv10021500m.g, Carubv10021535m.g, Carubv10021537m.g, Carubv10021544m.g, Carubv10021547m.g, Carubv10021552m.g, Carubv10021589m.g,
Carubv10021602m.g, Carubv10021645m.g, Carubv10021659m.g, Carubv10021681m.g, Carubv10021695m.g, Carubv10021726m.g, Carubv10021738m.g, Carubv10021790m.g, Carubv10021845m.g, Carubv10021856m.g, Carubv10021883m.g, Carubv10021897m.g, Carubv10021944m.g, Carubv10021992m.g, Carubv10022010m.g, Carubv10022017m.g, Carubv10022033m.g, Carubv10022071m.g, Carubv10022117m.g, Carubv10022119m.g, Carubv10022155m.g, Carubv10022157m.g, Carubv10022176m.g, Carubv10022255m.g, Carubv10022270m.g,
Carubv10022293m.g, Carubv10022313m.g, Carubv10022323m.g, Carubv10022327m.g, Carubv10022364m.g, Carubv10022409m.g, Carubv10022441m.g, Carubv10022462m.g, Carubv10022465m.g, Carubv10022480m.g, Carubv10022520m.g, Carubv10022523m.g, Carubv10022666m.g, Carubv10022749m.g, Carubv10022815m.g, Carubv10022828m.g, Carubv10022838m.g, Carubv10023153m.g, Carubv10023305m.g, Carubv10023372m.g, Carubv10023384m.g, Carubv10023498m.g, Carubv10023525m.g, Carubv10023587m.g, Carubv10023640m.g,
Carubv10023661m.g, Carubv10023756m.g, Carubv10024026m.g, Carubv10024091m.g, Carubv10024123m.g, Carubv10024194m.g, Carubv10024316m.g, Carubv10024327m.g, Carubv10024419m.g, Carubv10024514m.g, Carubv10024529m.g, Carubv10024542m.g, Carubv10024561m.g, Carubv10024634m.g, Carubv10024660m.g, Carubv10024675m.g, Carubv10024711m.g, Carubv10024712m.g, Carubv10024740m.g, Carubv10024742m.g, Carubv10024764m.g, Carubv10024777m.g, Carubv10024816m.g, Carubv10024856m.g, Carubv10024862m.g,
Carubv10024867m.g, Carubv10024897m.g, Carubv10024916m.g, Carubv10024918m.g, Carubv10024930m.g, Carubv10024943m.g, Carubv10025030m.g, Carubv10025051m.g, Carubv10025058m.g, Carubv10025062m.g, Carubv10025074m.g, Carubv10025103m.g, Carubv10025150m.g, Carubv10025156m.g, Carubv10025198m.g, Carubv10025228m.g, Carubv10025252m.g, Carubv10025270m.g, Carubv10025314m.g, Carubv10025392m.g, Carubv10025400m.g, Carubv10025409m.g, Carubv10025410m.g, Carubv10025453m.g, Carubv10025455m.g,
Carubv10025492m.g, Carubv10025499m.g, Carubv10025552m.g, Carubv10025585m.g, Carubv10025661m.g, Carubv10025666m.g, Carubv10025686m.g, Carubv10025803m.g, Carubv10025881m.g, Carubv10025882m.g, Carubv10025930m.g, Carubv10026029m.g, Carubv10026153m.g, Carubv10026169m.g, Carubv10026182m.g, Carubv10026291m.g, Carubv10026351m.g, Carubv10026359m.g, Carubv10026445m.g, Carubv10026504m.g, Carubv10026807m.g, Carubv10026817m.g, Carubv10026859m.g, Carubv10026927m.g, Carubv10026976m.g,
Carubv10027152m.g, Carubv10027178m.g, Carubv10027252m.g, Carubv10027385m.g, Carubv10027455m.g, Carubv10027457m.g, Carubv10027517m.g, Carubv10027530m.g, Carubv10027596m.g, Carubv10027605m.g, Carubv10027634m.g, Carubv10027673m.g, Carubv10027743m.g, Carubv10027770m.g, Carubv10027772m.g, Carubv10027775m.g, Carubv10027911m.g, Carubv10027916m.g, Carubv10027918m.g, Carubv10027922m.g, Carubv10027931m.g, Carubv10027956m.g, Carubv10027964m.g, Carubv10028004m.g, Carubv10028010m.g,
Carubv10028030m.g, Carubv10028031m.g, Carubv10028076m.g, Carubv10028098m.g, Carubv10028117m.g, Carubv10028196m.g, Carubv10028346m.g, Carubv10028360m.g, Carubv10028361m.g, Carubv10028365m.g, Carubv10028378m.g, Carubv10028398m.g, Carubv10028417m.g, Carubv10028426m.g, Carubv10028440m.g, Carubv10028542m.g, Carubv10028572m.g, Carubv10028578m.g, Carubv10028579m.g, Carubv10028639m.g, Carubv10028643m.g

Regulon: Carubv10028284m.g targets
